Organism: Elaeis guineensis
Source: MapMan bin assignment (PLAZA 5.0)

Genes assigned to this bin (3):
- p5.00_sc00003_p0134
- p5.00_sc00914_p0001
- p5.00_sc00914_p0002

MapMan bin: Cell cycle organisation > cytokinesis > preprophase microtubule organization > TON1-TRM-PP2A (TTP) preprophase band formation complex > component TON1
Identifier: 13.4.1.2.1
Parent bin: Cell cycle organisation > cytokinesis > preprophase microtubule organization > TON1-TRM-PP2A (TTP) preprophase band formation complex
